Organism: Zoysia japonica ssp. nagirizaki
Source: MapMan bin assignment (PLAZA 5.0)

Genes assigned to this bin (2):
- Zjn_sc00017.1.g07150.1.am.mk
- Zjn_sc00020.1.g05130.1.am.mkhc

MapMan bin: Cellular respiration > oxidative phosphorylation > cytochrome c reductase complex > component QCR9
Identifier: 2.4.3.8
Parent bin: Cellular respiration > oxidative phosphorylation > cytochrome c reductase complex
